Transport, Outer Membrane in Tatumella saanichensis NML 06 3099
Subsystem of EMBL GEMs Tatumella saanichensis NML 06 3099, a genome-scale metabolic model of Tatumella saanichensis NML 06 3099. It holds 25 reactions and 17 genes.
The model file names no subsystems; reactions are grouped by the subsystem or pathway that their identifiers have in BiGG, VMH, KEGG or MetaCyc, so a group may be only a fragment of its pathway.

reaction | equation | compartment | EC | gene rule | PMID
4HBZtex: 4-Hydroxybenzoate transport (extracellular) | 4-Hydroxybenzoate [extracellular space] <-> 4-Hydroxybenzoate [periplasm] | several | - | WP_029684801.1 or WP_029685774.1 | -
ACNAMtex: N-acetylneuraminate transport via diffusion (extracellular to periplasm) | N-Acetylneuraminate [extracellular space] <-> N-Acetylneuraminate [periplasm] | several | - | WP_029684992.1 or WP_029685942.1 | -
ADNtex: Adenosine transport via diffusion (extracellular to periplasm) | Adenosine [extracellular space] <-> Adenosine [periplasm] | several | - | WP_029686494.1 | -
ASO4tex: Arsenate transporter (extracellular to periplasm) | Arsenate [extracellular space] <-> Arsenate [periplasm] | several | - | WP_029684801.1 or WP_029685774.1 | -
CMtpp: Chloramphenicol transport via TolC system | Chloramphenicol [periplasm] + H+ [periplasm] -> H+ [cytosol] + Chloramphenicol [extracellular space] | several | - | (WP_029684264.1 and WP_029684418.1 and WP_029685712.1) or (WP_029684264.1 and WP_029685712.1 and WP_051150859.1) | -
DADNtex: Deoxyadenosine transport via diffusion (extracellular to periplasm) | Deoxyadenosine [extracellular space] <-> Deoxyadenosine [periplasm] | several | - | WP_029686494.1 | -
DCYTtex: Deoxycytidine transport via diffusion (extracellular to periplasm) | Deoxycytidine [extracellular space] <-> Deoxycytidine [periplasm] | several | - | WP_029686494.1 | -
DOXRBCNtpp: Doxorubicin transport via TolC system | Doxorubicin [periplasm] + H+ [periplasm] -> H+ [cytosol] + Doxorubicin [extracellular space] | several | - | (WP_029684264.1 and WP_029684418.1 and WP_029685712.1) or (WP_029684264.1 and WP_029685712.1 and WP_051150859.1) | -
DURItex: Deoxyuridine transport via diffusion (extracellular to periplasm) | Deoxyuridine [extracellular space] <-> Deoxyuridine [periplasm] | several | - | WP_029686494.1 | -
FE3DHBZStonex: Ferric 2,3-dihydroxybenzoylserine transport via ton system (extracellular) | Ferric 2,3-dihydroxybenzoylserine [extracellular space] + H+ [periplasm] -> H+ [cytosol] + Ferric 2,3-dihydroxybenzoylserine [periplasm] | several | - | (WP_029684280.1 and WP_029685568.1 and WP_029685874.1 and WP_038026895.1) or (WP_029684280.1 and WP_029685568.1 and WP_038026895.1 and WP_051150791.1) | -
FEENTERtonex: Fe-enterobactin transport via ton system (extracellular) | Fe-enterobactin [extracellular space] + H+ [periplasm] -> H+ [cytosol] + Fe-enterobactin [periplasm] | several | - | WP_029684280.1 and WP_029685568.1 and WP_038026895.1 and WP_071846637.1 | -
FUSAtpp: Fusidic acid transport via TolC system | Fusidic acid [periplasm] + H+ [periplasm] -> H+ [cytosol] + Fusidic acid [extracellular space] | several | - | (WP_029684264.1 and WP_029684418.1 and WP_029685712.1) or (WP_029684264.1 and WP_029685712.1 and WP_051150859.1) | -
GUAtex: Guanine transport via diffusion (extracellular to periplasm) | Guanine [extracellular space] <-> Guanine [periplasm] | several | - | WP_029684801.1 or WP_029685774.1 or WP_029686494.1 | -
HPAtex: 4-hydroxyphenylacetate transport via diffusion (extracellular to periplasm) | 4-Hydroxyphenylacetate [extracellular space] <-> 4-Hydroxyphenylacetate [periplasm] | several | - | WP_029684703.1 or WP_029684992.1 or WP_029685942.1 or WP_029686684.1 | -
INStex: Inosine transport via diffusion (extracellular to periplasm) | Inosine [extracellular space] <-> Inosine [periplasm] | several | - | WP_029686494.1 | -
MINCYCtpp: Minocycline transport via TolC system | H+ [periplasm] + Minocycline [periplasm] -> H+ [cytosol] + Minocycline [extracellular space] | several | - | (WP_029684264.1 and WP_029684418.1 and WP_029685712.1) or (WP_029684264.1 and WP_029685712.1 and WP_051150859.1) | -
OXFOtex: Oxalate:Formate antiporter (extracellular to periplasm) | Oxalate [extracellular space] <-> Oxalate [periplasm] | several | - | WP_029684801.1 or WP_029685774.1 | -
SALCHS4FEtonex: Salmochelin S4 Fe III transport via ton system extracellular | H+ [periplasm] + Salmochelin-S4-Fe-III [extracellular space] -> H+ [cytosol] + Salmochelin-S4-Fe-III [periplasm] | several | - | (WP_029684280.1 and WP_029685568.1 and WP_029685874.1 and WP_038026895.1) or (WP_029684280.1 and WP_029685568.1 and WP_038026895.1 and WP_071846637.1) | -
TOLtex: Toluene  outer membrane porin transport | Toluene [extracellular space] <-> Toluene [periplasm] | several | - | WP_029684801.1 or WP_029685774.1 | -
TTRCYCtpp: Tetracycline transport via TolC system | H+ [periplasm] + Tetracycline [periplasm] -> H+ [cytosol] + Tetracycline [extracellular space] | several | - | (WP_029684264.1 and WP_029684418.1 and WP_029685712.1) or (WP_029684264.1 and WP_029685712.1 and WP_051150859.1) | -
URItex: Uridine transport via diffusion (extracellular to periplasm) | Uridine [extracellular space] <-> Uridine [periplasm] | several | - | WP_029686494.1 | -
NOVBCNtex: Novobiocin transport via diffusion (extracellular to periplasm) | Novobiocin [extracellular space] <-> Novobiocin [periplasm] | several | - | none (spontaneous) | -
NOVBCNtpp: Novobiocin transport via TolC system | H+ [periplasm] + Novobiocin [periplasm] -> H+ [cytosol] + Novobiocin [extracellular space] | several | - | (WP_029684264.1 and WP_029684418.1 and WP_029685712.1) or (WP_029684264.1 and WP_029685712.1 and WP_051150859.1) | -
RFAMPtex: Rifampin transport via diffusion (extracellular to periplasm) | Rifampin [extracellular space] <-> Rifampin [periplasm] | several | - | none (spontaneous) | -
RFAMPtpp: Rifampin transport via TolC system | H+ [periplasm] + Rifampin [periplasm] -> H+ [cytosol] + Rifampin [extracellular space] | several | - | (WP_029684264.1 and WP_029684418.1 and WP_029685712.1) or (WP_029684264.1 and WP_029685712.1 and WP_051150859.1) | -